A KEGG organism pathway
Organism: Novosphingobium aeonii I1 (Prokaryotes > Bacteria > Alphaproteobacteria > Sphingomonadales)
Derived from the reference map by orthology, which does not show that the pathway is active here.
Only part of this genome's gene assignments is listed here.

## Genes
- recG (ACLIMP_09365): ATP-dependent DNA helicase RecG [K03655; EC 5.6.2.4]

Name of this pathway: Homologous recombination - Novosphingobium aeonii I1
KEGG pathway naeo03440
Class: Genetic Information Processing > Replication and repair
